Nicotinate and nicotinamide metabolism in Halovivax ruber (strain DSM 18193 / JCM 13892 / XH-70)
Subsystem of Path2Models BMID000000142256, a genome-scale metabolic model of Halovivax ruber (strain DSM 18193 / JCM 13892 / XH-70). It holds 14 reactions and 9 genes.
The model assigns no subsystems; reactions are grouped by the KEGG pathway of their KEGG reaction, so a group may be only a fragment of its pathway. Arrows are two-way because the pipeline did not curate directions.

1. L-aspartate:oxygen oxidoreductase, EC 1.4.3.16
   H(+) + hydrogen peroxide + Iminoaspartate ⇌ dioxygen + L-aspartate(1-)  (intracellular)
   Genes: HALRU_RS06095

2. L-aspartate:NADP+ oxidoreductase (deaminating), EC 1.4.1.21
   H(+) + H(+) + Iminoaspartate + NADPH ⇌ L-aspartate(1-) + NADP(+)  (intracellular)
   Genes: HALRU_RS06095

3. L-aspartate:NAD+ oxidoreductase (deaminating), EC 1.4.1.21
   H(+) + H(+) + NADH(2-) + Iminoaspartate ⇌ L-aspartate(1-) + NAD(+)  (intracellular)
   Genes: HALRU_RS06095

4. deamido-NAD+:ammonia ligase (AMP-forming), EC 6.3.1.5, 6.3.5.1
   H(+) + diphosphate(3-) + AMP + NAD(+) ⇌ NH4(+) + ATP + deamido-NAD(2-)  (intracellular)
   Genes: HALRU_RS02505

5. ATP:nicotinamide-nucleotide adenylyltransferase, EC 2.7.7.1, 2.7.7.18
   H(+) + nicotinate beta-D-ribonucleotide + ATP ⇌ diphosphate(3-) + deamido-NAD(2-)  (intracellular)
   Genes: HALRU_RS11140

6. Deamido-NAD+:L-glutamine amido-ligase (AMP-forming), EC 6.3.1.5, 6.3.5.1
   H2O + ATP + deamido-NAD(2-) + L-glutamine zwitterion ⇌ H(+) + diphosphate(3-) + AMP + NAD(+) + L-glutamate  (intracellular)
   Genes: HALRU_RS02505

7. ATP:nicotinamide-nucleotide adenylyltransferase, EC 2.7.7.1, 2.7.7.18
   H(+) + ATP + beta-nicotinamide D-ribonucleotide ⇌ diphosphate(3-) + NAD(+)  (intracellular)
   Genes: HALRU_RS11140

8. ATP:NAD+ 2'-phosphotransferase, EC 2.7.1.23
   H(+) + NADP(+) + ADP ⇌ ATP + NAD(+)  (intracellular)
   Genes: HALRU_RS03755 or HALRU_RS05560

9. NADPH:NAD+ oxidoreductase, EC 1.6.1.1, 1.6.1.2
   NADPH + NAD(+) ⇌ NADH(2-) + NADP(+)  (intracellular)
   Genes: HALRU_RS03755 or HALRU_RS05560

10. Nicotinate-nucleotide:pyrophosphate phosphoribosyltransferase (carboxylating), EC 2.4.2.19
   2 H(+) + 5-phosphoribosyl diphosphate + quinolinate(2-) ⇌ diphosphate(3-) + CO(2) + nicotinate beta-D-ribonucleotide  (intracellular)
   Genes: nadC

11. Nicotinate D-ribonucleotide phosphohydrolase, EC 3.1.3.5
   nicotinate beta-D-ribonucleotide + H2O ⇌ beta-D-ribosylnicotinate + phosphate  (intracellular)
   Genes: surE

12. Nicotinate D-ribonucleotide:diphosphate phosphoribosyltransferase, EC 2.4.2.11
   H(+) + nicotinate + 5-phosphoribosyl diphosphate ⇌ diphosphate(3-) + nicotinate beta-D-ribonucleotide  (intracellular)
   Genes: HALRU_RS00570

13. glycerone phosphate:iminosuccinate alkyltransferase (cyclizing), EC 2.5.1.72
   Iminoaspartate + glycerone phosphate ⇌ 2 H2O + quinolinate(2-) + phosphate  (intracellular)
   Genes: nadA

14. Nicotinamide ribonucleotide phosphohydrolase, EC 3.1.3.5
   H2O + beta-nicotinamide D-ribonucleotide ⇌ beta-nicotinamide D-riboside + phosphate  (intracellular)
   Genes: surE

Genes: HALRU_RS06095, nadA, nadC, surE, HALRU_RS11140, HALRU_RS02505, HALRU_RS00570, HALRU_RS03755, HALRU_RS05560